Organism: Arabidopsis thaliana
Source: MapMan bin assignment (Mercator4 X4, Ensembl Plants 39)

Genes assigned to this bin (1):
- AT1G63660 (GMP synthase (glutamine-hydrolyzing), putative / glutamine amidotransferase)

MapMan bin: Nucleotide metabolism > purines > ribonucleotide (RN) anabolism > GMP synthase
Identifier: 6.1.1.11
Parent bin: Nucleotide metabolism > purines > ribonucleotide (RN) anabolism
